# Pseudomonas sp. WOUb67

Carbohydrate-active enzymes of this genome, by CAZy family (locus or protein name [GenBank protein]).
Taxonomy ID: 3161136
Lineage: cellular organisms; Bacteria; Pseudomonadati; Pseudomonadota; Gammaproteobacteria; Pseudomonadales; Pseudomonadaceae; Pseudomonas; unclassified Pseudomonas
Glycoside Hydrolases (GH) in 34 proteins; GlycosylTransferases (GT) in 52 proteins; Polysaccharide Lyases (PL) in 2 proteins; Carbohydrate Esterases (CE) in 2 proteins; Carbohydrate-Binding Modules (CBM) in 7 proteins

GH3 (3): ABOC32_23600 (NagZ) [XSG01811.1]; ABOC32_25795 (BglX) [XSG01822.1]; ABOC32_08590 (BglX) [XSG00528.1]
GH8 (1): ABOC32_14685 (BcsZ) [XSF96243.1]
GH13 (4): ABOC32_12760 [XSG01318.1]; ABOC32_12765 (TreS) [XSG01319.1]; ABOC32_16390 (TreS) [XSF96562.1]; ABOC32_12795 [XSG01325.1]
GH15 (1): ABOC32_12850 [XSG01336.1]
GH17 (1): ABOC32_25595 [XSF98302.1]
GH17+GT2 (1): ABOC32_26335 [XSF98440.1]
GH19 (1): ABOC32_09985 [XSG00786.1]
GH23 (4): ABOC32_26810 (MltF) [XSF98534.1]; ABOC32_23670 [XSF97950.1]; ABOC32_17090 [XSF96696.1]; ABOC32_22590 [XSF97754.1]
GH23+CBM50+CBM50 (1): ABOC32_12275 [XSG01226.1]
GH24 (1): ABOC32_16820 [XSF96645.1]
GH28 (1): ABOC32_13320 [XSG01422.1]
GH50 (1): ABOC32_09170 [XSG00639.1]
GH73 (1): ABOC32_11040 (FlgJ) [XSG00986.1]
GH77 (1): ABOC32_12800 (MalQ) [XSG01326.1]
GH102 (1): ABOC32_05260 [XSF99901.1]
GH103 (2): ABOC32_06145 [XSG00071.1]; ABOC32_06110 (MltB) [XSG00064.1]
GH148 (1): ABOC32_18425 [XSF96949.1]
GH186 (1): ABOC32_04970 [XSF99851.1]
GHnc (2): ABOC32_29010 [XSG01890.1]; ABOC32_06565 [XSG00148.1]
GT2 (12): ABOC32_14675 (BcsA) [XSF96241.1]; ABOC32_18400 [XSF96944.1]; ABOC32_18375 [XSF96939.1]; ABOC32_15545 [XSF96403.1]; ABOC32_25225 [XSF98230.1]; ABOC32_18390 [XSF96942.1]; ABOC32_16475 [XSF96578.1]; ABOC32_25345 [XSF98252.1]; ABOC32_11145 [XSG01006.1]; ABOC32_07795 [XSG00377.1]; ABOC32_25230 [XSF98231.1]; ABOC32_04975 (MdoH) [XSF99852.1]
GT2+GT2+GT2 (1): ABOC32_11150 [XSG01007.1]
GT2+GT4 (1): ABOC32_25285 [XSF98242.1]
GT2+GT45 (1): ABOC32_25270 [XSF98239.1]
GT4 (9): ABOC32_27985 [XSF98758.1]; ABOC32_23705 [XSF97957.1]; ABOC32_08405 [XSG00494.1]; ABOC32_25180 [XSF98222.1]; ABOC32_25185 [XSF98223.1]; ABOC32_05425 [XSF99933.1]; ABOC32_01380 [XSF99172.1]; ABOC32_05450 [XSF99938.1]; ABOC32_18380 [XSF96940.1]
GT4+GT4 (1): ABOC32_25355 [XSF98254.1]
GT5 (1): ABOC32_12810 (GlgA) [XSG01328.1]
GT9 (2): ABOC32_01390 (WaaF) [XSF99174.1]; ABOC32_01385 (WaaC) [XSF99173.1]
GT19 (1): ABOC32_26220 (LpxB) [XSF98417.1]
GT26 (1): ABOC32_18370 [XSF96938.1]
GT28 (1): ABOC32_08065 (MurG) [XSG00426.1]
GT30 (1): ABOC32_05500 (WaaA) [XSF99948.1]
GT35 (1): ABOC32_04890 [XSF99836.1]
GT44 (1): ABOC32_12635 [XSG01294.1]
GT51 (4): ABOC32_00165 (PbpC) [XSF98944.1]; ABOC32_07055 (MrcB) [XSG00239.1]; ABOC32_04690 [XSF99799.1]; ABOC32_04575 (MtgA) [XSG01695.1]
GT73 (1): ABOC32_18710 [XSF97005.1]
GT84+GH189+GH94 (1): ABOC32_14800 [XSF96262.1]
GT104 (1): ABOC32_24940 (EarP) [XSF98177.1]
GT119 (2): ABOC32_08060 (FtsW) [XSG00425.1]; ABOC32_06105 (RodA) [XSG01710.1]
GT121 (1): ABOC32_05460 [XSF99940.1]
GTnc (4): ABOC32_05440 [XSF99936.1]; ABOC32_18725 (NrfB) [XSF97008.1]; ABOC32_11325 [XSG01042.1]; ABOC32_00360 [XSF98981.1]
GTnc+GTnc (1): ABOC32_25260 [XSF98237.1]
PL5 (1): ABOC32_07765 [XSG00371.1]
PL7 (1): ABOC32_20895 [XSF97428.1]
CE4 (1): ABOC32_11565 (PuuE) [XSG01090.1]
CE11 (1): ABOC32_08095 (LpxC) [XSG00432.1]
CBM48+GH13 (3): ABOC32_12785 (GlgX) [XSG01323.1]; ABOC32_12805 (TreZ) [XSG01327.1]; ABOC32_12770 (GlgB) [XSG01320.1]
CBM50 (3): ABOC32_01925 (LysM) [XSF99273.1]; ABOC32_05640 [XSF99976.1]; ABOC32_26135 [XSF98401.1]